Vesicle trafficking > post-Golgi trafficking > target membrane fusion
Trifolium pratense, MapMan bin assignment (PLAZA 5.0)

Identifier: 22.3.5
Parent bin: Vesicle trafficking > post-Golgi trafficking
Child terms with annotated genes: Vesicle trafficking > post-Golgi trafficking > target membrane fusion > membrane fusion complexes (69); Vesicle trafficking > post-Golgi trafficking > target membrane fusion > regulation (9)

Vesicle trafficking > post-Golgi trafficking > target membrane fusion > membrane fusion complexes (69):
- TPR.G9145
- TPR.G15283
- TPR.G33100
- TPR.G26190
- TPR.G4177
- TPR.G36774
- TPR.G27366
- TPR.G27242
- TPR.G27565
- TPR.G4984
- TPR.G19142
- TPR.G27934
- TPR.G25910
- TPR.G12623
- TPR.G5633
- TPR.G8769
- TPR.G17140
- TPR.G38755
- TPR.G6376
- TPR.G18275
- TPR.G19364
- TPR.G16679
- TPR.G2788
- TPR.G2376
- TPR.G14950
- TPR.G24422
- TPR.G18650
- TPR.G31208
- TPR.G1154
- TPR.G29444
- TPR.G9608
- TPR.G2816
- TPR.G16414
- TPR.G31660
- TPR.G20980
- TPR.G12410
- TPR.G15280
- TPR.G28043
- TPR.G12171
- TPR.G8084
- TPR.G24818
- TPR.G9149
- TPR.G14738
- TPR.G17490
- TPR.G3337
- TPR.G620
- TPR.G30646
- TPR.G37572
- TPR.G25991
- TPR.G19950
- TPR.G2018
- TPR.G11592
- TPR.G16115
- TPR.G33765
- TPR.G15862
- TPR.G29515
- TPR.G14334
- TPR.G39081
- TPR.G17506
- TPR.G32402
- TPR.G27545
- TPR.G12201
- TPR.G12393
- TPR.G31288
- TPR.G5120
- TPR.G36075
- TPR.G2479
- TPR.G15293
- TPR.G17218

Vesicle trafficking > post-Golgi trafficking > target membrane fusion > regulation (9):
TPR.G13734, TPR.G14240, TPR.G18664, TPR.G18763, TPR.G20200, TPR.G28642, TPR.G33895, TPR.G38423, TPR.G8412
